Organism: Gallus gallus

Receptors in cell-cell communication lists:
- LRP2: listed by ConnectomeDB2025; inferred from the human pair; PMID 15670845
- MC4R: listed by ConnectomeDB2025; inferred from the human pair; PMID 28273060

Ligand: PTGDS